Solute transport > carrier-mediated transport > DMT superfamily > NST-TPT group > nucleotide sugar transporter (URGT/UXT)
Daucus carota, MapMan bin assignment (PLAZA 5.0)

Identifier: 24.2.1.1.3
Parent bin: Solute transport > carrier-mediated transport > DMT superfamily > NST-TPT group

Genes assigned to this bin (6):
DCAR_013346, DCAR_022999, DCAR_018800, DCAR_004799, DCAR_015526, DCAR_016933
